IMP biosynthesis via salvage pathway in Lacicoccus alkaliphilus DSM 16010

Class: Purine metabolism. Proteins placed by automatic annotation (unreviewed entries).

Sub-pathway: IMP from hypoxanthine
Step 1 of 1: hypoxanthine phosphoribosyltransferase (EC 2.4.2.8). Genes: SAMN02745189_02449 (A0A1M7K3V8)
  IMP + diphosphate = hypoxanthine + 5-phospho-alpha-D-ribose 1-diphosphate [RHEA:17973]
  GMP + diphosphate = guanine + 5-phospho-alpha-D-ribose 1-diphosphate [RHEA:25424]
